L-arginine degradation via ADI pathway in Agathobacter rectalis ATCC 33656

Class: Amino-acid degradation. Proteins placed by automatic annotation (unreviewed entries).

Sub-pathway: carbamoyl phosphate from L-arginine
Step 2 of 2: ornithine carbamoyltransferase (EC 2.1.3.3). Genes: arcB (EUBREC_0057, C4Z9L4)
  carbamoyl phosphate + L-ornithine = L-citrulline + phosphate + H(+) [RHEA:19513]
